EMBL GEMs Candidimonas nitroreducens SC 089: Cysteine Metabolism
Organism: Candidimonas nitroreducens SC 089
13 reactions and 16 genes.
The model file names no subsystems; reactions are grouped by the subsystem or pathway that their identifiers have in BiGG, VMH, KEGG or MetaCyc, so a group may be only a fragment of its pathway.

1. Alanyl aminopeptidase (cys-gly), EC 3.4.13.18
   Cys-Gly + H2O -> L-Cysteine + Glycine  (cytosol)
   Genes: WP_088601859.1 or WP_088605251.1 or WP_088606026.1

2. Cysteine Desulfhydrase, EC 4.4.1.8
   L-Cysteine + H2O -> Hydrogen sulfide + Ammonium + Pyruvate  (cytosol)
   Genes: WP_088603422.1 or WP_088603449.1 or WP_088605688.1

3. Cysteine synthase, EC 2.5.1.65
   O-Acetyl-L-serine + Hydrogen sulfide -> Acetate + L-Cysteine + H+  (cytosol)
   Genes: WP_088601948.1 or WP_088603936.1

4. Cysteine desulfurase
   L-Cysteine -> L-Alanine + Sulfur  (cytosol)
   Genes: WP_088601859.1

5. D-cysteine desulfhydrase, EC 4.4.1.15
   D-Cysteine + H2O -> Hydrogen sulfide + Ammonium + Pyruvate  (cytosol)
   Genes: WP_088603449.1

6. Sulfate adenyltransferase, EC 2.7.7.4
   ATP + GTP + H2O + Sulfate -> Adenosine 5'-phosphosulfate + GDP + Phosphate + Diphosphate  (cytosol)
   Genes: WP_088602187.1 or (WP_088604066.1 and WP_088604067.1)

7. Adenylyl-sulfate kinase, EC 2.7.1.25
   Adenosine 5'-phosphosulfate + ATP -> ADP + H+ + 3'-Phosphoadenylyl sulfate  (cytosol)
   Genes: WP_088604066.1 and WP_088604067.1

8. Phosphoadenylyl-sulfate reductase (thioredoxin), EC 1.8.4.8
   3'-Phosphoadenylyl sulfate + Reduced thioredoxin -> 2 H+ + Adenosine 3',5'-bisphosphate + Sulfite + Oxidized thioredoxin  (cytosol)
   Genes: WP_088601770.1 or WP_088601887.1

9. 3',5'-bisphosphate nucleotidase, EC 3.1.3.7
   H2O + Adenosine 3',5'-bisphosphate -> AMP + Phosphate  (cytosol)

10. Phosphoadenylyl-sulfate reductase (glutaredoxin), EC 1.8.4.8
   Glutaredoxin (reduced) + 3'-Phosphoadenylyl sulfate -> Glutaredoxin (oxidized) + 2 H+ + Adenosine 3',5'-bisphosphate + Sulfite  (cytosol)
   Genes: WP_088603894.1 or WP_088604085.1

11. Serine O-acetyltransferase, EC 2.3.1.30
   Acetyl-CoA + L-Serine <-> O-Acetyl-L-serine + CoA  (cytosol)
   Genes: WP_088603603.1

12. O-acetyl-L-serine sulfhydrylase, EC 2.5.1.47
   O-Acetyl-L-serine + Thiosulfate -> Acetate + S-Sulfo-L-cysteine  (cytosol)
   Genes: WP_088601948.1

13. S-sulfo-L-cysteine sulfite lyase
   2 Reduced glutathione + S-Sulfo-L-cysteine -> L-Cysteine + Oxidized glutathione + H+ + Sulfite  (cytosol)